MapMan bin: RNA biosynthesis > RNA polymerase II-dependent transcription > transcription initiation > TATA box-binding protein (TBP) regulation > NC2 regulator heterodimer
Species: Zea mays
Database: MapMan bin assignment (PLAZA 5.0)
Identifier: 15.3.3.6.1
Parent bin: RNA biosynthesis > RNA polymerase II-dependent transcription > transcription initiation > TATA box-binding protein (TBP) regulation
Child terms with annotated genes: RNA biosynthesis > RNA polymerase II-dependent transcription > transcription initiation > TATA box-binding protein (TBP) regulation > NC2 regulator heterodimer > component alpha (3); RNA biosynthesis > RNA polymerase II-dependent transcription > transcription initiation > TATA box-binding protein (TBP) regulation > NC2 regulator heterodimer > component beta (2)

RNA biosynthesis > RNA polymerase II-dependent transcription > transcription initiation > TATA box-binding protein (TBP) regulation > NC2 regulator heterodimer > component alpha (3):
- LOC100284240 (dr1-associated corepressor)
- LOC100304013 (repressor protein)
- LOC541965 (CCAAT-HAP5-transcription factor 59)

RNA biosynthesis > RNA polymerase II-dependent transcription > transcription initiation > TATA box-binding protein (TBP) regulation > NC2 regulator heterodimer > component beta (2):
LOC100191260, LOC100274041
